Organism: Zea mays Oh43
Source: MaizeGDB_E2P2_Oh43 E2P2 pathway table (computationally predicted pathway/genome database)

Reactions in order:
1. UDP-α-D-glucose + scopoletin => H+ + scopolin + UDP (EC 2.4.1.128)
   enzyme: scopoletin glucosyltransferase, encoded by Zm00039ab057500, Zm00039ab160720, Zm00039ab408410

Genes (3): Zm00039ab057500, Zm00039ab160720, Zm00039ab408410

Pathway name: scopolin biosynthesis

Identifier: PWY4FS-10
Pathway class: Coumarins Biosynthesis
Evidence in the reference record: computational

Summary (from the reference record of this pathway):
Glycosylation of plant secondary metabolites helps them in their stabilization, solubilization or transport [PMID 11469580]. Scopolin is a glucosylated derivative of scopoletin, a well known coumarin with antimicrobial properties. In tobacco, scopolin accumulates in large amounts during the hypersensitive response (HR) to tobacco mosaic virus (TMV). Over-expression of a scopoletin glucosyltransferase, the enzyme involved in the 7-O-glucosylation of scopoletin, in tobacco caused early development of lesions during the hypersensitive response to TMV [PMID 15159640]. A similar study with transgenic tobacco plants over-expressing scopoletin glucosyltransferase showed enhanced resistance against infection with potato virus Y (PVY) [PMID 15509841].
